Pathway: Toluene degradation - Altererythrobacter epoxidivorans
KEGG pathway aep00623
Organism: Altererythrobacter epoxidivorans (Prokaryotes > Bacteria > Alphaproteobacteria > Altererythrobacter)
Derived from the reference map by orthology, which does not show that the pathway is active here.
Class: Metabolism > Xenobiotics biodegradation and metabolism

Reactions
* 3-Chloro-2-methyldienelactone => 3-Chloro-2-methylmaleylacetate. 3-Chloro-2-methyldienelactone + H2O <=> 3-Chloro-2-methylmaleylacetate (R09220, EC 3.1.1.45). Catalysed by carboxymethylenebutenolidase: AMC99_00016, AMC99_02548.
* 2-Chloro-5-methyl-cis-dienelactone => 2-Chloro-5-methylmaleylacetate. 2-Chloro-5-methyl-cis-dienelactone + H2O <=> 2-Chloro-5-methylmaleylacetate (R09222, EC 3.1.1.45). Catalysed by carboxymethylenebutenolidase: AMC99_00016, AMC99_02548.
* 2-Chloro-5-methylmaleylacetate => 5-Methylmaleylacetate. 2-Chloro-5-methylmaleylacetate + NADH + H+ <=> 5-Methylmaleylacetate + NAD+ + Hydrochloric acid (R09223, EC 1.3.1.32). Catalysed by maleylacetate reductase: AMC99_02077.
* 5-Methylmaleylacetate => 2-Methyl-3-oxoadipate. 5-Methylmaleylacetate + NADH + H+ <=> 2-Methyl-3-oxoadipate + NAD+ (R09224, EC 1.3.1.32). Catalysed by maleylacetate reductase: AMC99_02077.
